Organism: Hydrogenibacillus N12, genome GCF_019645935.1 (Bacilli); 9 of 11 orthologous groups of one pathway present.

- ThiC, 4-amino-2-methyl-5-hydroxymethylpyrimidine (HMP) synthase ThiC (COG0422; EC 4.1.99.17): K2M58_RS04425 (WP_220678449.1, 587 aa)
  5-amino-1-(5-phospho-beta-D-ribosyl)imidazole + S-adenosyl-L-methionine = 4-amino-2-methyl-5-(phosphooxymethyl)pyrimidine + CO + 5'-deoxyadenosine + formate + L-methionine + 3 H(+)
- ThiD, Hydroxymethylpyrimidine/phosphomethylpyrimidine kinase (COG0351; EC 2.7.1.49;EC 2.7.4.7): K2M58_RS10390 (WP_220677485.1, 288 aa)
  4-amino-5-hydroxymethyl-2-methylpyrimidine + ATP = 4-amino-2-methyl-5-(phosphooxymethyl)pyrimidine + ADP + H(+); 4-amino-2-methyl-5-(phosphooxymethyl)pyrimidine + ATP = 4-amino-2-methyl-5-(diphosphooxymethyl)pyrimidine + ADP
- ThiS, Sulfur carrier protein ThiS (COG2104): K2M58_RS02000 (WP_066203291.1, 66 aa)
- ThiE, Thiamine monophosphate synthase (COG0352; EC 2.5.1.3): K2M58_RS10385 (WP_289628247.1, 218 aa)
  (1) 2-[(2R,5Z)-2-carboxy-4-methylthiazol-5(2H)-ylidene]ethyl phosphate + 4-amino-2-methyl-5-(diphosphooxymethyl)pyrimidine + 2 H(+) = thiamine phosphate + CO2 + diphosphate. (2) 2-(2-carboxy-4-methylthiazol-5-yl)ethyl phosphate + 4-amino-2-methyl-5-(diphosphooxymethyl)pyrimidine + 2 H(+) = thiamine phosphate + CO2 + diphosphate. (3) 4-methyl-5-(2-phosphooxyethyl)-thiazole + 4-amino-2-methyl-5-(diphosphooxymethyl)pyrimidine + H(+) = thiamine phosphate + diphosphate
- ThiI, Adenylyl- and sulfurtransferase ThiI (COG0301; EC 2.8.1.4): K2M58_RS02370 (WP_252393507.1, 406 aa)
  [ThiI sulfur-carrier protein]-S-sulfanyl-L-cysteine + a uridine in tRNA + 2 reduced [2Fe-2S]-[ferredoxin] + ATP + H(+) = [ThiI sulfur-carrier protein]-L-cysteine + a 4-thiouridine in tRNA + 2 oxidized [2Fe-2S]-[ferredoxin] + AMP + diphosphate
- ThiG, Thiazole synthase ThiGH, ThiG subunit (COG2022; EC 2.8.1.10): K2M58_RS02005 (WP_220678073.1, 266 aa)
  [ThiS sulfur-carrier protein]-C-terminal-Gly-aminoethanethioate + 2-iminoacetate + 1-deoxy-D-xylulose 5-phosphate = [ThiS sulfur-carrier protein]-C-terminal Gly-Gly + 2-[(2R,5Z)-2-carboxy-4-methylthiazol-5(2H)-ylidene]ethyl phosphate + 2 H2O + H(+)
- ThiH, 2-iminoacetate synthase ThiH (COG1060; EC 4.1.99.19): K2M58_RS10150 (WP_220677449.1, 376 aa), K2M58_RS10705 (WP_220677527.1, 366 aa), K2M58_RS10710 (WP_220677528.1, 401 aa)
  L-tyrosine + S-adenosyl-L-methionine + NADPH = 2-iminoacetate + 4-methylphenol + 5'-deoxyadenosine + L-methionine + NADP(+)
- ThiM, Hydroxyethylthiazole kinase (COG2145; EC 2.7.1.50): K2M58_RS10395 (WP_220677486.1, 284 aa)
  5-(2-hydroxyethyl)-4-methylthiazole + ATP = 4-methyl-5-(2-phosphooxyethyl)-thiazole + ADP + H(+)
- ThiN, Thiamine pyrophosphokinase (COG1564; EC 2.7.6.2): K2M58_RS07065 (WP_220676974.1, 248 aa)
  thiamine + ATP = thiamine diphosphate + AMP + H(+)
Not found in this genome: ThiL (COG0611), ThiR (COG1992)

Pathway or system: Thiamine biosynthesis.
